Photosynthesis > photophosphorylation > cytochrome b6/f complex
Brachypodium distachyon, MapMan bin assignment (PLAZA 5.0)

Identifier: 1.1.2
Parent bin: Photosynthesis > photophosphorylation
Child terms with annotated genes: Photosynthesis > photophosphorylation > cytochrome b6/f complex > apocytochrome f component PetA (4); Photosynthesis > photophosphorylation > cytochrome b6/f complex > apocytochrome b component PetB (3); Photosynthesis > photophosphorylation > cytochrome b6/f complex > Rieske iron-sulfur component PetC (1); Photosynthesis > photophosphorylation > cytochrome b6/f complex > component PetD/IV (3); Photosynthesis > photophosphorylation > cytochrome b6/f complex > component PetG/V (4); Photosynthesis > photophosphorylation > cytochrome b6/f complex > component PetL/VI (2); Photosynthesis > photophosphorylation > cytochrome b6/f complex > component PetM/VII (1); Photosynthesis > photophosphorylation > cytochrome b6/f complex > component PetN (3); Photosynthesis > photophosphorylation > cytochrome b6/f complex > assembly (10)

Photosynthesis > photophosphorylation > cytochrome b6/f complex > apocytochrome f component PetA (4):
Bradi2g13079, petA, Bradi3g27333, Bradi3g17187

Photosynthesis > photophosphorylation > cytochrome b6/f complex > apocytochrome b component PetB (3):
- Bradi2g41285
- petB (cytochrome b6)
- Bradi1g05768

Photosynthesis > photophosphorylation > cytochrome b6/f complex > Rieske iron-sulfur component PetC (1):
LOC100821378

Photosynthesis > photophosphorylation > cytochrome b6/f complex > component PetD/IV (3):
- Bradi3g27312
- petD (cytochrome b6/f complex subunit IV)
- Bradi1g05766

Photosynthesis > photophosphorylation > cytochrome b6/f complex > component PetG/V (4):
- Bradi1g39214
- Bradi4g17820
- Bradi1g67965
- Bradi3g27735

Photosynthesis > photophosphorylation > cytochrome b6/f complex > component PetL/VI (2):
- Bradi1g05775
- Bradi3g03949

Photosynthesis > photophosphorylation > cytochrome b6/f complex > component PetM/VII (1):
LOC100835051

Photosynthesis > photophosphorylation > cytochrome b6/f complex > component PetN (3):
Bradi2g25073, Bradi2g46432, Bradi1g39192

Photosynthesis > photophosphorylation > cytochrome b6/f complex > assembly (10):
LOC100824637, LOC100836599, LOC100834559, LOC100838404, ccsA, LOC100844656, LOC100826992, LOC100831166, LOC100822896, LOC104582947
